coniferin metabolism

Organism: Zea mays CML103
Source: MaizeGDB_E2P2_CML103 E2P2 pathway table (computationally predicted pathway/genome database)

Reaction steps:
1. UDP-α-D-glucose + coniferyl alcohol => H+ + coniferin + UDP (EC 2.4.1.111; 2.4.1.111-RXN)
   enzyme: coniferyl-alcohol glucosyltransferase, encoded by Zm00021ab057520, Zm00021ab160910, Zm00021ab359370, Zm00021ab406720
   follows step 2
2. H2O + coniferin => coniferyl alcohol + D-glucopyranose (EC 3.2.1.126; CONIFERIN-BETA-GLUCOSIDASE-RXN)
   no enzyme is linked to this step in the database

Genes (4): Zm00021ab057520, Zm00021ab160910, Zm00021ab359370, Zm00021ab406720

Identifier: PWY-116
Pathway class: Lignin Biosynthesis; Phenylpropanoid Derivative Degradation
Evidence in the reference record: experimental
References: PMID 11042211, 10973093, 5593877, 4731963, 11430981, 15907484, 11960740, 14503002, 10430877, 14709025, 15986215, 7765617, 7724669, 10412914, 27355, 10853, 6210530, 15144378

Summary (from the reference record of this pathway):
General background: Glucosyltransferases as one subclass of glycosyltransferases are involved in the glucosylation of a broad variety of secondary plant metabolites, amongst them monolignols involved in the metabolic sequence of lignin biosynthesis. Modifying enzymes such as the multigene family of glucosyltransferases contribute to the plasticity of metabolism where corresponding products are either involved in a particular biosynthetic route or may act as gateways into different metabolic pathways [PMID 11042211] [PMID 10973093]. The presence and significance to lignification of glucosylated cinnamyl alcohols in the cambium of woody plants were emphasized several decades ago by Freudenberg [PMID 5593877]. Although glucosyltransferases in general may cover a broad substrate spectrum it has been demonstrated that certain glucosyltransferases exhibit a rather strict specificity towards their substrates [PMID 4731963] [PMID 11430981] [PMID 15907484]. Extensive research has revised the view about how the metabolic sequence for lignin formation proceeds in plants. It appears that the interconversion of lignin precursors may occur at varied points along the lignification pathway, along a preferred metabolic route, but most probably not at the phenylpropanoid acid stage [PMID 11960740] [PMID 14503002]. Furthermore, the ratio of guaiacyl to syringyl units can be modified at the level of CoA esters, cinnamyl aldehydes [PMID 10430877], cinnamyl alcohols [PMID 14709025] and monolignol glucosides. However, it is still a matter of debate whether and to what extent monomeric alcohol and aldehyde glucosides are involved in the in vivo lignin biosynthesis [PMID 11430981] [PMID 15986215] and more research is needed to address this issue. The CAGT activity obtained from seasonal harvests of cambium and developing xylem appeared synchronously with resumption of cambial cell-division activity and is, as its product coniferin, completely undetectable in dormant tissues. This link between cambial and enzymatic activity still remains to be demonstrated for the enzymatic counterpart of this pathway, the coniferin specific β-glucosidase [PMID 7765617] [PMID 7724669] [PMID 10412914] which liberates the aglycones and makes them available for the final assembly of lignin. The turnover of coniferin in pine seedlings has been measured with a half life in the order of 60 to 120 hr, but a quantitative correlation between coniferin turnover and lignification could not be established [PMID 27355]. Coniferin accumulation appears to be under hormonal control. The metabolization of exogenous coniferin in dependence on hormone supplements has been demonstrated in cell cultures of Pinus strobus cambium. A combination of auxin-cytokinin in the media quickly abolished exogenous applied coniferin whereas the control experiment (auxin and cytokinin alone) had no such effect. It was discussed that a defined ratio of auxin to cytokinin promotes coniferin hydrolysis as demonstrated in various plant tissues and that the varying ratio of this plant hormones throughout the cambial region may be the regulative principle for the observed spatial and temporal phenomenon of accumulation or disappearance of coniferin. Proof for the significance of exogenous and endogenous signals on the biosynthesis of phenylpropanoids and their derivatives is also the recently published accumulation of coniferin and syringin upon light induction in roots of Arabidopsis thaliana [PMID 15144378]. The reported coniferin accumulation is the result of a high-irradiance response (HIR) demonstrating the involvement of primary photoreceptors such as phytochrome and cryptochrome. About the pathway: The most prominent monolignol glucoside accumulating in a variety of plants is the 4-O-β-D-glucopyranoside of trans-coniferyl alcohol, i.e. coniferin. The enzyme catalyzing the formation of coniferin has been purified from different plant sources [PMID 10853] and appears to be most active in developing xylem of gymnosperms [PMID 6210530] [PMID 11430981]. The UDPG:coniferyl alcohol glucosyltransferase (CAGT) also glucosylates sinapyl alcohol with high efficiency in pine cambium and cell cultures of Forsythia and Rosa spec. [PMID 10853]. In addition, coniferyl and sinapyl aldehydes have been converted with comparable catalytic efficiency [PMID 6210530] [PMID 11430981] [PMID 10853] (monolignol glucosides biosynthesis). The coniferin specific β-glucosidase (and isomers thereof) was isolated from the differentiating xylem of pines and characterized with regard to biochemical and molecular features [PMID 7765617] [PMID 7724669] [PMID 10412914]. The β-glucosidase specifically acts on coniferin and syringin and has been shown to be exclusively localized to the differentiating xylem [PMID 7724669] supporting a potential role of the enzyme in the lignification process. The in vitro finding that coniferylaldehyde glucoside can be enzymatically derive from coniferin and that the aldehyde glucoside can be deglucosylated to yield coniferylaldehyde suggest an alternative pathway for coniferin to enter the monolignol biosynthetic route [PMID 15986215].
